Murein Recycling in Paenisporosarcina quisquiliarum SK 55
Subsystem of EMBL GEMs Paenisporosarcina quisquiliarum SK 55, a genome-scale metabolic model of Paenisporosarcina quisquiliarum SK 55. It holds 12 reactions and 7 genes.
The model file names no subsystems; reactions are grouped by the subsystem or pathway that their identifiers have in BiGG, VMH, KEGG or MetaCyc, so a group may be only a fragment of its pathway.

1. L-alanyl-gamma-L-glutamate peptidase, EC 3.4.13.18
   L-alanine-L-glutamate + H2O → L-Alanine + L-Glutamate  (cytosol)
   Genes: WP_090569548.1

2. Murein D,D-endopeptidase (murein5px4p) (periplasm)
   H2O + Two disacharide linked murein units, pentapeptide crosslinked tetrapeptide (A2pm->D-ala) (middle of chain) → Two linked disacharide pentapeptide and tetrapeptide murein units (uncrosslinked, middle of chain)  (periplasm)
   Genes: WP_090562304.1

3. Murein D,D-endopeptidase (murein4px4px4p) (periplasm)
   H2O + Three disacharide linked murein units (tetrapeptide crosslinked tetrapeptide (A2pm->D-ala) & tetrapeptide corsslinked tetrapeptide (A2pm->D-ala)) (middle of chain) → Three disacharide linked murein units (tetrapeptide crosslinked tetrapeptide (A2pm->D-ala), one uncrosslinked tetrapaptide) (middle of chain)  (periplasm)
   Genes: WP_090562304.1

4. Murein lytic transglycosylase (murein4px4p4p) (periplasm)
   Three disacharide linked murein units (tetrapeptide crosslinked tetrapeptide (A2pm->D-ala), one uncrosslinked tetrapaptide) (middle of chain) → N-Acetyl-D-glucosamine(anhydrous)N-Acetylmuramyl-tetrapeptide + Two disacharide linked murein units, tetrapeptide corsslinked tetrapeptide (A2pm->D-ala) (middle of chain)  (periplasm)
   Genes: WP_090563584.1

5. N-Acetyl-D-glucosamine(anhydrous)N-Acetylmuramyl-tetrapeptide L,D-carboxypeptidase (periplasmic)
   N-Acetyl-D-glucosamine(anhydrous)N-Acetylmuramyl-tetrapeptide + H2O → D-Alanine + N-Acetyl-D-glucosamine(anhydrous)N-Acetylmuramyl-tripeptide  (periplasm)

6. N-Acetyl-D-glucosamine(anhydrous)N-Acetylmuramyl-tripeptide amidase (periplasm)
   N-Acetyl-D-glucosamine(anhydrous)N-Acetylmuramyl-tripeptide + H2O → L-alanine-D-glutamate-meso-2,6-diaminoheptanedioate + N-Acetyl-D-glucosamine(anhydrous)N-Acetylmuramic acid  (periplasm)

7. Murein D,D-endopeptidase (murein4px4p) (periplasm)
   H2O + Two disacharide linked murein units, tetrapeptide corsslinked tetrapeptide (A2pm->D-ala) (middle of chain) → Two linked disacharide tetrapeptide murein units (uncrosslinked, middle of chain)  (periplasm)
   Genes: WP_090562304.1

8. Murein lytic transglycosylase (murein4p4p) (periplasm)
   Two linked disacharide tetrapeptide murein units (uncrosslinked, middle of chain) → 2 N-Acetyl-D-glucosamine(anhydrous)N-Acetylmuramyl-tetrapeptide  (periplasm)
   Genes: WP_090563584.1

9. Murein L,D-endopeptidase (murein3px3p) (periplasm)
   H2O + Two disacharide linked murein units, tripeptide crosslinked tripeptide (A2pm->A2pm) (middle of chain) → Two linked disacharide tripeptide murein units (uncrosslinked, middle of chain)  (periplasm)
   Genes: WP_090561898.1 or WP_090562444.1 or WP_090564274.1 or WP_090567365.1

10. Murein lytic transglycosylase (murein3p3p) (periplasm)
   Two linked disacharide tripeptide murein units (uncrosslinked, middle of chain) → 2 N-Acetyl-D-glucosamine(anhydrous)N-Acetylmuramyl-tripeptide  (periplasm)
   Genes: WP_090563584.1

11. Murein L,D-endopeptidase (murein5px3p) (periplasm)
   H2O + Two disacharide linked murein units, pentapeptide corsslinked tripeptide (A2pm->A2pm) (middle of chain) → Two linked disacharide pentapeptide and tripeptide murein units (uncrosslinked, middle of chain)  (periplasm)
   Genes: WP_090561898.1 or WP_090562444.1 or WP_090564274.1 or WP_090567365.1

12. Murein lytic transglycosylase (murein4p3p) (periplasm)
   Two linked disacharide tetrapeptide and tripeptide murein units (uncrosslinked, middle of chain) → N-Acetyl-D-glucosamine(anhydrous)N-Acetylmuramyl-tripeptide + N-Acetyl-D-glucosamine(anhydrous)N-Acetylmuramyl-tetrapeptide  (periplasm)
   Genes: WP_090563584.1